Organism: Deinococcus peraridilitoris DSM 19664. Proteins placed by automatic annotation (unreviewed entries).

Sub-pathway: D-xylulose 5-phosphate from L-arabinose (bacterial route)
Step 1 of 3: L-arabinose isomerase (EC 5.3.1.4). Genes: araA (Deipe_0763, K9ZZZ3)
  beta-L-arabinopyranose = L-ribulose [RHEA:14821]
Step 2 of 3: ribulokinase (EC 2.7.1.16). Genes: araB (Deipe_0761, K9ZXF3)
  L-ribulose + ATP = L-ribulose 5-phosphate + ADP + H(+) [RHEA:22072]
  D-ribulose + ATP = D-ribulose 5-phosphate + ADP + H(+) [RHEA:17601]

Pathway: L-arabinose degradation via L-ribulose (carbohydrate degradation) in Deinococcus peraridilitoris DSM 19664.
